Other types of O-glycan biosynthesis - Prunus mume (Japanese apricot)
KEGG pathway pmum00514
Organism: Prunus mume (Japanese apricot) (Eukaryotes > Plants > Eudicots > Rose family)
Derived from the reference map by orthology, which does not show that the pathway is active here.
Class: Metabolism > Glycan biosynthesis and metabolism

O-linked glycosylation is the attachment of monosaccharides to the hydroxyl groups of amino acids, mostly serine and threonine, and is found in eukaryotes, archaea and bacteria. O-glycans exhibit diverse types of modifications where the innermost monosaccharide is N-acetylgalactosamine (map00512), mannose in mammals (map00515), and others (this map) including N-acetylglucosamine, fucose, glucose, galactose, mannose in yeast and arabinose in plants.

Reactions:
- GDP-L-fucose + [Protein]-L-serine <=> GDP + G13052 (R09295, EC 2.4.1.221). Catalysed by peptide-O-fucosyltransferase: 103327543.
- UDP-N-acetyl-D-glucosamine + [Protein]-L-serine <=> UDP + G12573 (R09304, EC 2.4.1.255). Catalysed by protein O-GlcNAc transferase: SEC (103318734), SPY (103341739).

Other genes on the map:
- 103329730: uncharacterized protein LOC103329730 [K20781; EC 2.4.1.-]
- 103319739: uncharacterized protein LOC103319739 [K20782; EC 2.4.2.58]
- 103326815: uncharacterized protein LOC103326815 isoform X1 [K20782; EC 2.4.2.58]
- 103330850: uncharacterized protein LOC103330850 [K20782; EC 2.4.2.58]
- 103320821: arabinosyltransferase RRA3-like [K20783; EC 2.4.2.-]
- 103335554: arabinosyltransferase RRA2-like [K20783; EC 2.4.2.-]
- 103323467: LOW QUALITY PROTEIN: arabinosyltransferase XEG113-like [K20784; EC 2.4.2.-]
